Chorismate biosynthesis in Pandoraea aquatica

Class: Metabolic intermediate biosynthesis. Proteins placed by automatic annotation (unreviewed entries).

Sub-pathway: chorismate from D-erythrose 4-phosphate and phosphoenolpyruvate
Step 1 of 7: 3-deoxy-7-phosphoheptulonate synthase (EC 2.5.1.54). Genes: PAQ31011_02624 (A0A5E4VHJ3)
  D-erythrose 4-phosphate + phosphoenolpyruvate + H2O = 7-phospho-2-dehydro-3-deoxy-D-arabino-heptonate + phosphate [RHEA:14717]
Step 2 of 7: 3-dehydroquinate synthase (EC 4.2.3.4). Genes: aroB (PAQ31011_05021, A0A5E4Z427)
  7-phospho-2-dehydro-3-deoxy-D-arabino-heptonate = 3-dehydroquinate + phosphate [RHEA:21968]
Step 3 of 7: 3-dehydroquinate dehydratase (EC 4.2.1.10). Genes: aroQ (PAQ31011_00457, A0A5E4S0D8), aroQ (PAQ31011_02255, A0A5E4UWD2)
  3-dehydroquinate = 3-dehydroshikimate + H2O [RHEA:21096]
Step 4 of 7: shikimate dehydrogenase (NADP(+)) (EC 1.1.1.25). Genes: aroE (PAQ31011_02263, A0A5E4UU90)
  shikimate + NADP(+) = 3-dehydroshikimate + NADPH + H(+) [RHEA:17737]
Step 5 of 7: shikimate kinase (EC 2.7.1.71). Genes: aroK (PAQ31011_00438, A0A5E4S115), aroK (PAQ31011_03617, A0A5E4X1B2), aroK (PAQ31011_05020, A0A5E4Z5F3)
  shikimate + ATP = 3-phosphoshikimate + ADP + H(+) [RHEA:13121]
Step 6 of 7: 3-phosphoshikimate 1-carboxyvinyltransferase (EC 2.5.1.19). Genes: aroA (PAQ31011_04331, A0A5E4Y6E7)
  3-phosphoshikimate + phosphoenolpyruvate = 5-O-(1-carboxyvinyl)-3-phosphoshikimate + phosphate [RHEA:21256]
Step 7 of 7: chorismate synthase (EC 4.2.3.5). Genes: aroC (PAQ31011_00925, A0A5E4SPB8)
  5-O-(1-carboxyvinyl)-3-phosphoshikimate = chorismate + phosphate [RHEA:21020]
